Organism: Citrus clementina
Source: MapMan bin assignment (PLAZA 5.0)

Genes assigned to this bin (1):
- LOC18053715 (cytochrome c oxidase copper chaperone 2)

MapMan bin: Cellular respiration > oxidative phosphorylation > cytochrome c oxidase complex > accessory assembly components > component COX17
Identifier: 2.4.5.2.5
Parent bin: Cellular respiration > oxidative phosphorylation > cytochrome c oxidase complex > accessory assembly components
